# Predicted complex HOXA7-LZTR1-NUDT12
Organism: Homo sapiens
Complex Portal accession: CPX-13337

Components:
1. HOXA7 (Homeobox protein Hox-A7, UniProt P31268)
2. LZTR1 (Leucine-zipper-like transcriptional regulator 1, UniProt Q8N653)
3. NUDT12 (NAD-capped RNA hydrolase NUDT12, UniProt Q9BQG2)

hu.MAP: huMAP3_11713.1
Evidence: machine learning method evidence used in automatic assertion (ECO:0008004)